Biosynthesis of unsaturated fatty acids - Bacillus sp. Y1
KEGG pathway bacq01040
Organism: Bacillus sp. Y1 (Prokaryotes > Bacteria > Bacilli > Bacillus)
Projected from a reference pathway through KEGG orthologs, so not all of it need apply to this organism.
Class: Metabolism > Lipid metabolism

Reactions
- Octadecanoyl-[acyl-carrier protein] => Oleoyl-[acyl-carrier protein]. Octadecanoyl-[acyl-carrier protein] + 2 Reduced ferredoxin + Oxygen + 2 H+ <=> Oleoyl-[acyl-carrier protein] + 2 Oxidized ferredoxin + 2 H2O (R03370, EC 1.14.19.2). Catalysed by acyl-[acyl-carrier protein] desaturase: DOE78_09295.
